Membrane bioenergetics in Hydrogenophaga pseudoflava NBRC 102511
Subsystem of EMBL GEMs Hydrogenophaga pseudoflava NBRC 102511, a genome-scale metabolic model of Hydrogenophaga pseudoflava NBRC 102511. It holds 3 reactions and 1 gene.
The model file names no subsystems; reactions are grouped by the subsystem or pathway that their identifiers have in BiGG, VMH, KEGG or MetaCyc, so a group may be only a fragment of its pathway.

1. FMN reductase  NADPH dependent (FMNRy)
   FMN + H+ + Nicotinamide adenine dinucleotide phosphate - reduced → Nicotinamide adenine dinucleotide phosphate + Flavin mononucleotide reduced  (cytosol)

2. Menaquinol oxidase  71 protons (CYTB_B2)
   2 H+ [cytosol] + 0.5 O2 [cytosol] + Menaquinol 7 [cytosol] → H2O [cytosol] + 2 H+ [extracellular space] + Menaquinone 7 [cytosol]

3. NADH dehydrogenase  Menaquinone 7  no proton (NADH4)
   H+ + Nicotinamide adenine dinucleotide - reduced + Menaquinone 7 → Nicotinamide adenine dinucleotide + Menaquinol 7  (cytosol)
   Genes: WP_084396970.1